Pathway: Bacterial invasion of epithelial cells - Trichoplax adhaerens (placozoan)
KEGG pathway tad05100
Organism: Trichoplax adhaerens (placozoan) (Eukaryotes > Animals > other Eumetazoa > Placozoans)
Projected from a reference pathway through KEGG orthologs, so not all of it need apply to this organism.
Class: Human Diseases > Infectious disease: bacterial

## Interactions and regulation (reference wiring, genes placed by orthology)
TRIADDRAFT_22780 [CTNNB1] is linked to TRIADDRAFT_28149 [CTNNA] (relation type not given).
TRIADDRAFT_21918 [CTTN] activates TRIADDRAFT_53484 [DNM1_3].
TRIADDRAFT_54882 [ITGB1] activates TRIADDRAFT_30386 [ILK].
TRIADDRAFT_30386 [ILK] phosphorylates TRIADDRAFT_13161 [PXN].
TRIADDRAFT_13161 [PXN] activates TRIADDRAFT_35956 [ACTB_G1] group (TRIADDRAFT_35956 [ACTB_G1], TRIADDRAFT_49626 [ACTB_G1], TRIADDRAFT_56111 [ACTB_G1], TRIADDRAFT_63375 [ACTB_G1]).
TRIADDRAFT_26293 [PIK3CA_B_D] activates TRIADDRAFT_50431 [CDC42].
TRIADDRAFT_50431 [CDC42] activates TRIADDRAFT_54962 [WASL].
TRIADDRAFT_54962 [WASL] activates TRIADDRAFT_18250 [ACTR2] group (TRIADDRAFT_18250 [ACTR2], TRIADDRAFT_22766 [ACTR3], TRIADDRAFT_53486 [ARPC5], TRIADDRAFT_38152 [ARPC4], TRIADDRAFT_28737 [ARPC3], TRIADDRAFT_60814 [ARPC1A_B], TRIADDRAFT_50117 [ARPC2]).
TRIADDRAFT_18250 [ACTR2] group activates TRIADDRAFT_35956 [ACTB_G1] group.
TRIADDRAFT_20369 [RHOA] activates TRIADDRAFT_35956 [ACTB_G1] group.
TRIADDRAFT_52110 [VCL] activates TRIADDRAFT_35956 [ACTB_G1] group.

## Genes
TRIADDRAFT_22780: hypothetical protein [K02105]
TRIADDRAFT_28149: hypothetical protein [K05691]
TRIADDRAFT_26293: hypothetical protein [K00922; EC 2.7.1.153]
TRIADDRAFT_50431: Cdc42hs complexed with A peptide derived from P-21 activated kinase [K04393]
TRIADDRAFT_19073: hypothetical protein [K04392]
TRIADDRAFT_19095: hypothetical protein [K04392]
TRIADDRAFT_20140: hypothetical protein [K04392]
TRIADDRAFT_49573: Rac1 protein [K04392]
TRIADDRAFT_49916: hypothetical protein [K04392]
TRIADDRAFT_54962: hypothetical protein [K23612]
TRIADDRAFT_18250: hypothetical protein [K17260]
TRIADDRAFT_22766: hypothetical protein [K18584]
TRIADDRAFT_60814: hypothetical protein [K05757]
TRIADDRAFT_50117: hypothetical protein [K05758]
TRIADDRAFT_28737: hypothetical protein [K05756]
TRIADDRAFT_38152: arp2/3 complex 20 kd subunit [K05755]
TRIADDRAFT_53486: hypothetical protein [K05754]
TRIADDRAFT_35956: actin [K05692]
TRIADDRAFT_49626: actin [K05692]
TRIADDRAFT_56111: non-muscle actin 6.2 [K05692]
TRIADDRAFT_63375: non-muscle actin 6.2 [K05692]
TRIADDRAFT_21019: hypothetical protein [K16938]
TRIADDRAFT_63948: hypothetical protein [K16939]
TRIADDRAFT_23727: hypothetical protein [K04707; EC 2.3.2.27]
TRIADDRAFT_53484: hypothetical protein [K01528; EC 3.6.5.5]
TRIADDRAFT_18730: hypothetical protein [K04646]
TRIADDRAFT_51044: hypothetical protein [K04646]
TRIADDRAFT_56887: hypothetical protein [K12959]
TRIADDRAFT_21918: hypothetical protein [K06106]
TRIADDRAFT_27547: hypothetical protein [K05725; EC 2.7.10.2]
TRIADDRAFT_13161: hypothetical protein [K05760]
TRIADDRAFT_54882: hypothetical protein [K05719]
TRIADDRAFT_30386: hypothetical protein [K06272; EC 2.7.11.1]
TRIADDRAFT_59526: hypothetical protein [K13728]
TRIADDRAFT_55703: hypothetical protein [K12366]
TRIADDRAFT_20369: hypothetical protein [K04513]
TRIADDRAFT_52110: hypothetical protein [K05700]
